Biosynthesis of various plant secondary metabolites - Methanopyrus kandleri
KEGG pathway mka00999
Organism: Methanopyrus kandleri (Prokaryotes > Archaea > Methanobacteriota > Methanopyrus)
Derived from the reference map by orthology, which does not show that the pathway is active here.
Class: Metabolism > Biosynthesis of other secondary metabolites

Reactions
  L-Methionine => S-Adenosyl-L-methionine. Orthophosphate + Diphosphate + S-Adenosyl-L-methionine <=> ATP + L-Methionine + H2O (R00177, EC 2.5.1.6). Catalysed by S-adenosylmethionine synthetase: MK1508.
  3-Dehydroshikimate => 3,5-Dehydroshikimate. 3-Dehydroshikimate + NADP+ <=> 3,5-Dehydroshikimate + NADPH + H+ (R12885, EC 1.1.1.25). Catalysed by shikimate dehydrogenase: aroE (MK0117).

Compounds on the reference map, across all species
S-Adenosyl-L-methionine; Acetyl-CoA; Oxaloacetate; L-Aspartate; L-Methionine; Phosphoenolpyruvate; L-Tryptophan; L-Phenylalanine; L-Tyrosine; Malonyl-CoA; Anthranilate; Agmatine; p-Coumaroyl-CoA; Chorismate; Prephenate; Caffeoyl-CoA; Geranylgeranyl diphosphate; Feruloyl-CoA; trans-Cinnamate; trans,trans-Farnesyl diphosphate; Indole; Shikimate; Coniferyl alcohol; Squalene; Bergaptol; Xanthotoxol; (S)-2,3-Epoxysqualene; 1-O-Galloyl-beta-D-glucose; 3-(2-Hydroxyphenyl)propanoate; Gallate; Scopolin; Bergapten; Scopoletin; trans-2-Hydroxycinnamate; Xanthotoxin; Isopimpinellin; Dihydrocoumarin; 3-Dehydroshikimate; 5-Hydroxyxanthotoxin; Indoleglycerol phosphate; p-Coumaroylagmatine; Pentagalloylglucose; DIMBOA-glucoside; trans-beta-D-Glucosyl-2-hydroxycinnamate; Nicotianamine; (+)-Pinoresinol; cis-2-Hydroxycinnamate; cis-beta-D-Glucosyl-2-hydroxycinnamate; Coumarin; Zeaxanthin; Dronabinol; Cannabidiol; Gramine; Hordatine A; Hordatine B; Crocetin; Crocin; beta-Amyrin; Echinocystic acid; Ginsenoside Rg1; Quillaic acid; Angelicin; Esculetin; Fraxetin; Marmesin; Psoralen; Scoparone; Umbelliferone; Deoxypodophyllotoxin; Dihydroanhydropodorhizol; Lariciresinol; Matairesinol; Cannabidiolic acid; Podophyllotoxin; 3-Hydroxyindolin-2-one; Indolin-2-one; 2'-Deoxymugineic acid; 3''-Deamino-3''-oxonicotianamine; Mugineic acid; 3-Epihydroxymugineic acid; 3-Epihydroxy-2'-deoxymugineic acid; HBOA; DIBOA; DIBOA-glucoside; Picrocrocin; Safranal; Oleanolic acid; trans-Crocetin (beta-D-glucosyl) (beta-D-gentibiosyl) ester; TRIBOA-glucoside; Isoscopoletin; Osthenol; Demethylsuberosin; Secoisolariciresinol; Feruloylagmatine; (+)-Columbianetin; Crocetin dialdehyde; (3S)-3-Hydroxycyclocitral; Dammarenediol-II; beta-D-Glucosyl crocetin; Bis(beta-D-glucosyl) crocetin; beta-D-Gentiobiosyl crocetin; Cannabigerolate; 3,5,7-Trioxododecanoyl-CoA; 2,4-Dihydroxy-6-pentylbenzoate; (-)-Lariciresinol; (-)-Pinoresinol; (+)-Secoisolariciresinol; Ginsenoside Rb1; Protopanaxadiol; Protopanaxatriol; Ginsenoside Rd; Ginsenoside Rg3; Ginsenoside F2; Ginsenoside F1; beta-Citraurin; Bursehernin; (-)-5'-Demethylyatein; Pluviatolide; 6-Hydroxyferuloyl-CoA; 3-(Aminomethyl)indole; (1H-Indol-3-yl)-N-methylmethanamine; Delta9-Tetrahydrocannabinolate; Sideretin; 2,4-Dihydroxycinnamoyl-CoA; Ginsenoside C-K; (20S)-Ginsenoside Rh2; Ginsenoside Rh1; Bergamottin; Epoxybergamottin; 6',7'-Dihydroxybergamottin; 3,5-Dehydroshikimate; 5,8-Dihydroxypsoralen; 8-Hydroxybergapten; 6,7,8-Trihydroxycoumarin; Quillaic acid 3-O-beta-D-glucuronide; Quillaic acid 3-O-beta-D-galactosyl-1,2-beta-D-glucuronide; Quillaic acid 3-O-beta-D-xylosyl-1,3-(beta-D-galactosyl-1,2)-beta-D-glucuronide; Quillaic acid 3-O-alpha-L-rhamnosyl-1,3-(beta-D-galactosyl-1,2)-beta-D-glucuronide; Quillaic acid 3-O-beta-D-xylosyl-1,3-(beta-D-galactosyl-1,2)-beta-D-glucuronide-28-O-beta-D-fucoside; Quillaic acid 3-O-alpha-L-rhamnosyl-1,3-(beta-D-galactosyl-1,2)-beta-D-glucuronide-28-O-beta-D-fucoside; Quillaic acid 3-O-beta-D-xylosyl-1,3-(beta-D-galactosyl-1,2)-beta-D-glucuronide-28-O-alpha-L-rhamnosyl-1,2-beta-D-fucoside; Quillaic acid 3-O-alpha-L-rhamnosyl-1,3-(beta-D-galactosyl-1,2)-beta-D-glucuronide-28-O-alpha-L-rhamnosyl-1,2-beta-D-fucoside; Quillaic acid 3-O-beta-D-xylosyl-1,3-(beta-D-galactosyl-1,2)-beta-D-glucuronide-28-O-beta-D-xylosyl-1,4-alpha-L-rhamnosyl-1,2-beta-D-fucoside; Quillaic acid 3-O-alpha-L-rhamnosyl-1,3-(beta-D-galactosyl-1,2)-beta-D-glucuronide-28-O-beta-D-xylosyl-1,4-alpha-L-rhamnosyl-1,2-beta-D-fucoside; Quillaic acid 3-O-beta-D-xylosyl-1,3-(beta-D-galactosyl-1,2)-beta-D-glucuronide-28-O-beta-D-xylosyl-1,3-beta-D-xylosyl-1,4-alpha-L-rhamnosyl-1,2-beta-D-fucoside; Quillaic acid 3-O-alpha-L-rhamnosyl-1,3-(beta-D-galactosyl-1,2)-beta-D-glucuronide-28-O-beta-D-xylosyl-1,3-beta-D-xylosyl-1,4-alpha-L-rhamnosyl-1,2-beta-D-fucoside; Quillaic acid 3-O-beta-D-xylosyl-1,3-(beta-D-galactosyl-1,2)-beta-D-glucuronide-28-O-beta-D-apiosyl-1,3-beta-D-xylosyl-1,4-alpha-L-rhamnosyl-1,2-beta-D-fucoside; Quillaic acid 3-O-alpha-L-rhamnosyl-1,3-(beta-D-galactosyl-1,2)-beta-D-glucuronide-28-O-beta-D-apiosyl-1,3-beta-D-xylosyl-1,4-alpha-L-rhamnosyl-1,2-beta-D-fucoside; Quillaic acid 3-O-beta-D-xylosyl-1,3-(beta-D-galactosyl-1,2)-beta-D-glucuronide 28-O-beta-D-apiosyl-1,3-beta-D-xylosyl-1,4-(beta-D-glucosyl-1,3)-alpha-L-rhamnosyl-1,2-(alpha-L-rhamnosyl-1,3)-4-O-acetyl-beta-D-fucoside

Related pathways
  Glycolysis / Gluconeogenesis; Citrate cycle (TCA cycle); Cysteine and methionine metabolism; Phenylalanine, tyrosine and tryptophan biosynthesis; Terpenoid backbone biosynthesis
